Aminobenzoate degradation - Nocardioides rotundus
KEGG pathway nro00627
Organism: Nocardioides rotundus (Prokaryotes > Bacteria > Actinomycetota > Nocardioides)
Genes are placed on KEGG's reference pathway by orthology. The organism may not use every step.
Only part of this genome's gene assignments is listed here.
Class: Metabolism > Xenobiotics biodegradation and metabolism

## Reactions
- Benzoyl phosphate => Benzoate. Benzoyl phosphate + H2O <=> Benzoate + Orthophosphate (R01421, EC 3.6.1.7). Catalysed by acylphosphatase: K8W59_15945.
- Crotonoyl-CoA => (S)-3-Hydroxybutanoyl-CoA. (S)-3-Hydroxybutanoyl-CoA <=> Crotonoyl-CoA + H2O (R03026, EC 4.2.1.17). Catalysed by enoyl-CoA hydratase: K8W59_10905.
- Benzamide => Benzoate. Benzamide + H2O <=> Benzoate + Ammonia (R05590, EC 3.5.1.4). Catalysed by amidase: K8W59_01995, K8W59_11175, K8W59_13895.
